Target: RBM43
Organism: Homo sapiens
Evidence: text mining, prediction, high-throughput screens or automatic expansion of pathway diagrams; not curated as such by hand
Identifier: Q6ZSC3
Protein name: RNA-binding protein 43

Text-mined or predicted regulation:
Transcription factors without a cited paper, each regulates transcription of RBM43: CEBPA, CTCF, ETS1, MITF, STAT1, TFAP2C, TP53 [PAZAR, DoRothEA confidence D]; E2F4 [ARACNe-GTEx, PAZAR, DoRothEA confidence D]; STAT2 [ENCODE-proximal, ReMap, DoRothEA confidence D]